Glycolysis in Flagellimonas aquimarina

Class: Carbohydrate degradation. Proteins placed by automatic annotation (unreviewed entries).

Sub-pathway: D-glyceraldehyde 3-phosphate and glycerone phosphate from D-glucose
Step 2 of 4: glucose-6-phosphate isomerase (EC 5.3.1.9). Genes: pgi (DKG77_04550, A0A316L2K5)
  alpha-D-glucose 6-phosphate = beta-D-fructose 6-phosphate [RHEA:11816]
Step 3 of 4: 6-phosphofructokinase (EC 2.7.1.11). Genes: pfkA (DKG77_15475, A0A316KU17)
  beta-D-fructose 6-phosphate + ATP = beta-D-fructose 1,6-bisphosphate + ADP + H(+) [RHEA:16109]
Step 3 of 4: 6-phosphofructokinase (EC 2.7.1.11); diphosphate--fructose-6-phosphate 1-phosphotransferase (EC 2.7.1.90). Genes: pfkA (DKG77_00605, A0A316KYS3)
  beta-D-fructose 6-phosphate + ATP = beta-D-fructose 1,6-bisphosphate + ADP + H(+) [RHEA:16109]
  beta-D-fructose 6-phosphate + diphosphate = beta-D-fructose 1,6-bisphosphate + phosphate + H(+) [RHEA:13613]
Step 4 of 4: fructose-bisphosphate aldolase (EC 4.1.2.13). Genes: DKG77_13390 (A0A316KU97)
  beta-D-fructose 1,6-bisphosphate = D-glyceraldehyde 3-phosphate + dihydroxyacetone phosphate [RHEA:14729]

Sub-pathway: D-glyceraldehyde 3-phosphate from glycerone phosphate
Step 1 of 1: triose-phosphate isomerase (EC 5.3.1.1). Genes: tpiA (DKG77_07785, A0A316KVC3)
  D-glyceraldehyde 3-phosphate = dihydroxyacetone phosphate [RHEA:18585]

Sub-pathway: pyruvate from D-glyceraldehyde 3-phosphate
Step 2 of 5: phosphoglycerate kinase (EC 2.7.2.3). Genes: pgk (DKG77_03255, A0A316L203)
  (2R)-3-phosphoglycerate + ATP = (2R)-3-phospho-glyceroyl phosphate + ADP [RHEA:14801]
Step 3 of 5: phosphoglycerate mutase (2,3-diphosphoglycerate-dependent) (EC 5.4.2.11); phosphoglycerate mutase (2,3-diphosphoglycerate-independent) (EC 5.4.2.12). Genes: gpmI (DKG77_13240, A0A316KVF4)
  (2R)-2-phosphoglycerate = (2R)-3-phosphoglycerate [RHEA:15901]
Step 4 of 5: phosphopyruvate hydratase (EC 4.2.1.11). Genes: eno (DKG77_07115, A0A316KWN9)
  (2R)-2-phosphoglycerate = phosphoenolpyruvate + H2O [RHEA:10164]
Step 5 of 5: pyruvate kinase (EC 2.7.1.40). Genes: pyk (DKG77_04135, A0A316L6U8)
  pyruvate + ATP = phosphoenolpyruvate + ADP + H(+) [RHEA:18157]

Not placed at a step:
Other members. Genes: DKG77_05715 (A0A316L4H0)
